fatty acid biosynthesis - initial steps

Organism: Sorghum bicolor
Source: SorghumCyc 1.0.1 (computationally predicted pathway/genome database)

Steps:
1. ATP + acetyl-CoA + HCO3- + H+ => ADP + phosphate + malonyl-CoA (EC 6.4.1.2; ACETYL-COA-CARBOXYLTRANSFER-RXN)
   enzyme: acetyl-CoA carboxylase, encoded by Sb08g016820.1 (SB08G016820.1), Sb06g003090.1 (SB06G003090.1)
   enzyme: strictosidine synthase precursor, putative, expressed, encoded by Sb08g000660.1 (SB08G000660.1)
2. malonyl-CoA + acyl carrier protein => coenzyme A + a malonyl-ACP (EC 2.3.1.39; MALONYL-COA-ACP-TRANSACYL-RXN)
   enzyme: malonyl CoA-acyl carrier protein transacylase, mitochondrial precursor, putative, expressed, encoded by Sb01g038160.1 (SB01G038160.1)
3. a malonyl-ACP => an acetyl-ACP + CO2 (EC 2.3.1.41; MALONYL-ACPDECARBOX-RXN)
   enzyme: 3-oxoacyl-synthase III, chloroplast precursor, putative, expressed, encoded by Sb06g030380.1 (SB06G030380.1)
4. acetyl-CoA + acyl carrier protein => coenzyme A + an acetyl-ACP (EC 2.3.1.38; ACP-S-ACETYLTRANSFER-RXN)
   no enzyme is linked to this step in the database
5. an acetyl-ACP + a malonyl-ACP => an acyl carrier protein + an acetoacetyl-ACP + CO2 (EC 2.3.1.41; 3-OXOACYL-ACP-SYNTH-BASE-RXN)
   enzyme: 3-oxoacyl-[acyl-carrier protein] synthase, encoded by Sb10g030750.1 (SB10G030750.1), Sb10g023370.1 (SB10G023370.1), Sb10g023355.1 (SB10G023355.1), Sb10g023290.1 (SB10G023290.1), Sb10g009490.1 (SB10G009490.1), Sb10g009466.1 (SB10G009466.1), Sb10g009462.1 (SB10G009462.1), Sb10g009460.1 (SB10G009460.1), Sb10g009450.1 (SB10G009450.1), Sb10g009410.1 (SB10G009410.1), Sb10g009390.1 (SB10G009390.1), Sb10g006430.1 (SB10G006430.1), Sb09g029260.1 (SB09G029260.1), Sb09g029250.1 (SB09G029250.1), Sb09g028860.1 (SB09G028860.1), Sb08g003170.1 (SB08G003170.1), Sb08g001230.1 (SB08G001230.1), Sb07g024260.1 (SB07G024260.1), Sb07g004700.1 (SB07G004700.1), Sb06g001920.1 (SB06G001920.1), Sb05g025040.1 (SB05G025040.1), Sb05g022895.1 (SB05G022895.1), Sb05g022510.1 (SB05G022510.1), Sb05g022500.1 (SB05G022500.1), Sb05g020230.1 (SB05G020230.1), Sb05g020220.1 (SB05G020220.1), Sb05g020210.1 (SB05G020210.1), Sb05g020200.1 (SB05G020200.1), Sb05g020190.1 (SB05G020190.1), Sb05g020180.1 (SB05G020180.1), Sb05g020170.1 (SB05G020170.1), Sb05g020160.1 (SB05G020160.1), Sb05g020150.1 (SB05G020150.1), Sb05g019950.1 (SB05G019950.1), Sb05g019940.1 (SB05G019940.1), Sb05g019930.1 (SB05G019930.1), Sb05g019910.1 (SB05G019910.1), Sb05g019890.1 (SB05G019890.1), Sb05g019870.1 (SB05G019870.1), Sb05g019856.1 (SB05G019856.1), Sb05g019850.1 (SB05G019850.1), Sb05g019826.1 (SB05G019826.1), Sb05g019820.1 (SB05G019820.1), Sb05g010090.1 (SB05G010090.1), Sb05g008850.1 (SB05G008850.1), Sb04g036880.1 (SB04G036880.1), Sb04g033280.1 (SB04G033280.1), Sb04g028910.1 (SB04G028910.1), Sb04g022860.1 (SB04G022860.1), Sb04g022590.1 (SB04G022590.1), Sb04g021830.1 (SB04G021830.1), Sb04g020680.1 (SB04G020680.1), Sb04g007190.1 (SB04G007190.1), Sb04g006630.1 (SB04G006630.1), Sb03g029530.3 (SB03G029530.3), Sb03g029530.2 (SB03G029530.2), Sb03g029530.1 (SB03G029530.1), Sb03g027660.1 (SB03G027660.1), Sb03g023131.1 (SB03G023131.1), Sb03g022990.1 (SB03G022990.1), Sb03g009970.1 (SB03G009970.1), Sb02g041620.1 (SB02G041620.1), Sb02g039230.1 (SB02G039230.1), Sb02g034030.1 (SB02G034030.1), Sb02g034020.1 (SB02G034020.1), Sb02g034010.1 (SB02G034010.1), Sb02g030230.1 (SB02G030230.1), Sb02g022830.1 (SB02G022830.1), Sb02g009850.1 (SB02G009850.1), Sb02g001870.1 (SB02G001870.1), Sb01g046290.1 (SB01G046290.1), Sb01g045150.1 (SB01G045150.1), Sb01g042600.1 (SB01G042600.1), Sb01g041190.1 (SB01G041190.1), Sb01g033910.1 (SB01G033910.1), Sb01g033050.2 (SB01G033050.2), Sb01g033050.1 (SB01G033050.1), Sb01g025820.1 (SB01G025820.1), Sb01g021910.1 (SB01G021910.1), Sb01g019520.1 (SB01G019520.1), Sb01g018950.1 (SB01G018950.1)
   enzyme: 3-oxoacyl-synthase III, chloroplast precursor, putative, expressed, encoded by Sb06g030380.1 (SB06G030380.1)
   follows step 3
6. acetyl-CoA + a malonyl-ACP => an acetoacetyl-ACP + coenzyme A + CO2 (EC 2.3.1.-; 3-OXOACYL-ACP-COA-SYNTHIII-RXN)
   no enzyme is linked to this step in the database
   follows step 2

Genes (86): Sb08g016820.1, Sb06g003090.1, Sb08g000660.1, Sb01g038160.1, Sb06g030380.1, Sb10g030750.1, Sb10g023370.1, Sb10g023355.1, Sb10g023290.1, Sb10g009490.1, Sb10g009466.1, Sb10g009462.1, Sb10g009460.1, Sb10g009450.1, Sb10g009410.1, Sb10g009390.1, Sb10g006430.1, Sb09g029260.1, Sb09g029250.1, Sb09g028860.1, Sb08g003170.1, Sb08g001230.1, Sb07g024260.1, Sb07g004700.1, Sb06g001920.1, Sb05g025040.1, Sb05g022895.1, Sb05g022510.1, Sb05g022500.1, Sb05g020230.1, Sb05g020220.1, Sb05g020210.1, Sb05g020200.1, Sb05g020190.1, Sb05g020180.1, Sb05g020170.1, Sb05g020160.1, Sb05g020150.1, Sb05g019950.1, Sb05g019940.1, Sb05g019930.1, Sb05g019910.1, Sb05g019890.1, Sb05g019870.1, Sb05g019856.1, Sb05g019850.1, Sb05g019826.1, Sb05g019820.1, Sb05g010090.1, Sb05g008850.1, Sb04g036880.1, Sb04g033280.1, Sb04g028910.1, Sb04g022860.1, Sb04g022590.1, Sb04g021830.1, Sb04g020680.1, Sb04g007190.1, Sb04g006630.1, Sb03g029530.3, Sb03g029530.2, Sb03g029530.1, Sb03g027660.1, Sb03g023131.1, Sb03g022990.1, Sb03g009970.1, Sb02g041620.1, Sb02g039230.1, Sb02g034030.1, Sb02g034020.1, Sb02g034010.1, Sb02g030230.1, Sb02g022830.1, Sb02g009850.1, Sb02g001870.1, Sb01g046290.1, Sb01g045150.1, Sb01g042600.1, Sb01g041190.1, Sb01g033910.1, Sb01g033050.2, Sb01g033050.1, Sb01g025820.1, Sb01g021910.1, Sb01g019520.1, Sb01g018950.1

Identifier: FASYN-INITIAL-PWY
Pathway class: Fatty Acid Biosynthesis
Part of: superpathway of fatty acid biosynthesis
Linked pathways: acetoacetyl-ACP -> fatty acid elongation -- saturated
Expected taxonomic range: Entamoebidae; Metazoa; Fungi; Bacteria
Evidence: computational
